Ligand: apela
Organism: Danio rerio
Protein name: Apelin receptor early endogenous ligand

Receptors in cell-cell communication lists:
- aplnra (Apelin receptor A): listed by ConnectomeDB2025; inferred from the human pair; PMID 25639753, 26611206, 28137936